Proline biosynthesis in Duganella dendranthematis AF9R3

Genome GCF_012849375.1 (Betaproteobacteria); 4 of 4 orthologous groups present.

- ProB, Glutamate 5-kinase (COG0263; EC 2.7.2.11): HH213_RS17430 (WP_110847105.1, 372 aa)
- ProA, Gamma-glutamyl phosphate reductase (COG0014; EC 1.2.1.41): HH213_RS08700 (WP_169112000.1, 421 aa)
- ProC, Pyrroline-5-carboxylate reductase (COG0345; EC 1.5.1.2): HH213_RS15950 (WP_169112862.1, 273 aa)
- OCDMu, Ornithine cyclodeaminase (COG2423; EC 4.3.1.12): HH213_RS00745 (WP_169110152.1, 323 aa)
